Clusters of the STRING functional association network
Organism: Idiomarina abyssalis

Mixed, incl. Queuosine metabolic process, and Response of Mtb to phagocytosis: SFT37262.1, queC, queE, SFT38933.1, SFT38943.1, SFT38961.1, SFT38975.1, SFT38991.1, SFT39003.1, SFT39023.1, SFT39039.1, SFT39052.1, SFT39070.1, SFT39089.1, SFT39123.1, SFT39156.1, SFT39182.1, SFT39198.1, SFT39213.1, SFT39229.1, SFT45170.1, queF, SFT50004.1, SFT50036.1, rnhB, SFT50548.1, tgt, queA, SFT61069.1, SFT61089.1, SFT61106.1, SFT61214.1, SFT61252.1, SFT61271.1, SFT61286.1, SFT61306.1, queH
Mixed, incl. Queuosine metabolic process, and Negative regulation by symbiont of host apoptotic process: SFT37262.1, queC, queE, SFT38933.1, SFT38943.1, SFT38961.1, SFT38975.1, SFT38991.1, SFT39003.1, SFT39023.1, SFT39039.1, SFT39052.1, SFT39070.1, SFT39089.1, SFT39123.1, SFT39156.1, SFT39182.1, SFT39198.1, SFT39213.1, SFT39229.1, SFT45170.1, queF, tgt, queA, SFT61069.1, SFT61089.1, SFT61106.1, SFT61214.1, SFT61252.1, SFT61271.1, SFT61286.1, SFT61306.1
Mostly uncharacterized, incl. Type II secretion system (T2SS), protein F, and Uncharacterized ACR, COG1430: SFT38933.1, SFT38943.1, SFT38961.1, SFT38975.1, SFT38991.1, SFT39003.1, SFT39023.1, SFT39039.1, SFT39052.1, SFT39070.1, SFT39089.1, SFT39123.1, SFT39156.1, SFT39182.1, SFT39198.1, SFT39213.1, SFT39229.1
Mixed, incl. Type II secretion system (T2SS), protein F, and Negative regulation by symbiont of host apoptotic process: SFT38933.1, SFT38943.1, SFT39003.1, SFT39023.1, SFT39039.1, SFT39052.1, SFT39070.1
Prohibitin homologues, and Peptidase family M41: ftsH, SFT56888.1, SFT56902.1, hflX, miaA
Mixed, incl. Methylglyoxal catabolic process, and Sigma-70, region 4: SFT39123.1, SFT39156.1, SFT39182.1, SFT39198.1, SFT39213.1, SFT39229.1
Mixed, incl. Queuosine metabolic process, and RNA capping: queC, queE, SFT45170.1, queF, tgt, queA, SFT61069.1, SFT61089.1, SFT61106.1, SFT61214.1, SFT61252.1, SFT61271.1, SFT61286.1, SFT61306.1
Mixed, incl. RNA capping, and Ribonucleoside-diphosphate reductase activity: SFT61214.1, SFT61252.1, SFT61271.1, SFT61286.1, SFT61306.1
Queuosine metabolic process: queC, queE, SFT45170.1, queF, tgt, queA
Mixed, incl. Olefin metabolic process, and Sugar (and other) transporter: SFT50004.1, SFT50036.1, rnhB, SFT50548.1, queH
Mixed, incl. Phosphate ion transport, and Choline metabolic process: SFT43136.1, SFT43151.1, SFT43173.1, SFT43849.1, SFT43864.1, SFT43877.1, glnD, SFT51645.1, SFT51655.1, SFT51668.1, SFT51681.1, SFT51696.1, SFT51717.1, SFT51730.1, SFT51744.1, SFT51761.1, SFT51771.1, SFT51786.1, SFT51805.1, SFT59341.1, pstB, SFT59365.1, SFT59380.1, SFT59391.1, SFT59432.1, SFT60287.1, SFT60327.1, SFT60348.1, SFT60365.1, SFT78336.1, SFT78356.1, SFT79320.1, glnE, SFT85942.1
Mixed, incl. Phosphate ion transport, and Regulation of nitrogen utilization: glnD, SFT51696.1, SFT59341.1, pstB, SFT59365.1, SFT59380.1, SFT59391.1, SFT59432.1, SFT60287.1, SFT60327.1, SFT60348.1, SFT60365.1, SFT78336.1, SFT78356.1, SFT79320.1, glnE, SFT85942.1
Mixed, incl. Phosphate ion transport, and Cell-cell adhesion: SFT51696.1, SFT59341.1, pstB, SFT59365.1, SFT59380.1, SFT59391.1, SFT59432.1, SFT60287.1, SFT78336.1, SFT78356.1
Phosphate ion transport: SFT59341.1, pstB, SFT59365.1, SFT59380.1, SFT59391.1
Regulation of nitrogen utilization, and Cyclopropane-fatty-acyl-phospholipid synthase activity: glnD, SFT60327.1, SFT60348.1, SFT60365.1, SFT85942.1
Mixed, incl. Choline metabolic process, and SEC-C motif: SFT43849.1, SFT43864.1, SFT43877.1, SFT51645.1, SFT51655.1, SFT51668.1, SFT51681.1, SFT51717.1, SFT51730.1, SFT51744.1, SFT51761.1, SFT51771.1, SFT51786.1, SFT51805.1
Mixed, incl. Choline metabolic process, and Methyladenine glycosylase: SFT51645.1, SFT51655.1, SFT51668.1, SFT51681.1, SFT51717.1, SFT51744.1, SFT51761.1
Mostly uncharacterized, incl. Dipeptidase, and ArsC family: SFT41766.1, SFT41790.1, dapE, SFT41828.1, SFT51096.1, SFT58062.1, SFT58075.1, pepQ, SFT61639.1, SFT61656.1, SFT70869.1, SFT70880.1, SFT79826.1, SFT79956.1, SFT79981.1, SFT80004.1
Mostly uncharacterized, incl. Dipeptidase, and ArsC family: SFT41766.1, SFT41790.1, dapE, SFT41828.1, SFT58062.1, SFT58075.1, pepQ, SFT61639.1, SFT61656.1, SFT70869.1, SFT70880.1
Mixed, incl. Dipeptidase, and Peptidase family M23: pepQ, SFT61639.1, SFT61656.1, SFT70869.1, SFT70880.1
Mixed, incl. External side of plasma membrane, and Sigma-70, region 4: SFT51096.1, SFT79826.1, SFT79956.1, SFT79981.1, SFT80004.1
Mixed, incl. Translocase, and Base-excision repair: SFT36447.1, nqrA, nqrB, nqrC, nqrD, nqrE, nqrF, SFT36600.1, SFT36617.1, SFT41880.1, SFT41899.1, SFT41918.1, SFT45486.1, SFT45509.1, SFT51907.1, SFT51921.1, rnfA, rnfB, rnfC, rnfD, rnfG, rnfE, nth, mutM, SFT58179.1, SFT58195.1, sfsA, SFT64492.1, ung, SFT78842.1, SFT78858.1, trmB, trmL, SFT82561.1
Mixed, incl. Base-excision repair, and tRNA methylation: SFT41880.1, SFT41899.1, SFT41918.1, SFT45486.1, SFT45509.1, nth, mutM, SFT58179.1, SFT58195.1, sfsA, SFT64492.1, ung, SFT78842.1, SFT78858.1, trmB, trmL, SFT82561.1
Mixed, incl. Base-excision repair, and acyl-CoA hydrolase activity: SFT41880.1, SFT41899.1, SFT41918.1, SFT45486.1, SFT45509.1, nth, mutM, SFT58179.1, SFT58195.1, sfsA, ung, SFT78858.1
Iron-sulpphur binding domain in DNA-(apurinic or apyrimidinic site) lyase (subfamily of ENDO3), and Uracil DNA N-glycosylase activity: SFT41880.1, nth, sfsA, ung, SFT78858.1
Mixed, incl. Methyltransferase complex, and SpoU rRNA Methylase family: SFT64492.1, SFT78842.1, trmB, trmL, SFT82561.1
Translocase, and Protein flavinylation: nqrA, nqrB, nqrC, nqrD, nqrE, nqrF, SFT36600.1, SFT36617.1, SFT51907.1, SFT51921.1, rnfA, rnfB, rnfC, rnfD, rnfG, rnfE
Translocase: rnfA, rnfB, rnfC, rnfD, rnfG, rnfE
Sodium transport: nqrA, nqrB, nqrC, nqrD, nqrE, nqrF
Mixed, incl. Response to copper ion, and ParE toxin of type II toxin-antitoxin system, parDE: SFT67830.1, SFT67845.1, SFT67858.1, SFT67874.1, SFT67897.1
Mixed, incl. Protein folding, and Oxidoreductase activity, acting on a sulfur group of donors: SFT36092.1, SFT36691.1, SFT36819.1, clpP, clpX, lon, grpE, dnaK, dnaJ, rlmE, SFT39108.1, SFT39543.1, SFT39940.1, SFT40048.1, msrA, SFT41467.1, SFT41687.1, SFT45030.1, SFT45783.1, SFT45865.1, clpS, SFT45900.1, SFT49835.1, SFT50808.1, alaS, SFT52070.1, SFT52099.1, SFT52147.1, htpG, SFT52848.1, SFT52937.1, SFT57597.1, SFT59591.1, rapA, SFT61732.1, SFT65769.1, SFT66295.1, SFT67885.1, SFT70679.1, groL, groS, dsbD, SFT73346.1, SFT73497.1, SFT73706.1, SFT74076.1, SFT75031.1, SFT75057.1, msrA-2, SFT78661.1, SFT82806.1, hslU, hslV, SFT84502.1, clpB, SFT87060.1
Mixed, incl. HipA-like C-terminal domain, and Helix-turn-helix XRE-family like proteins: SFT65883.1, SFT65902.1, SFT65928.1, SFT70041.1, SFT70058.1, SFT70084.1, SFT70097.1, SFT71930.1, SFT71938.1, SFT71951.1, SFT71964.1, SFT71986.1, SFT72011.1, glsA, SFT73366.1, SFT73379.1, SFT77052.1, SFT77078.1, SFT83670.1, SFT83693.1, SFT83710.1, SFT83734.1, SFT83772.1, SFT83793.1, SFT83815.1, SFT83833.1, SFT83854.1, SFT83907.1, SFT83930.1, aceK, SFT87415.1, SFT87431.1, SFT87449.1, SFT87570.1, SFT87652.1, SFT87662.1, SFT88878.1, SFT88891.1, SFT88902.1, SFT88910.1, SFT88922.1, SFT88934.1
Mixed, incl. HipA-like C-terminal domain, and Helix-turn-helix XRE-family like proteins: SFT65883.1, SFT65902.1, SFT65928.1, SFT70041.1, SFT70058.1, SFT70084.1, SFT70097.1, SFT73366.1, SFT73379.1, SFT77052.1, SFT77078.1, aceK, SFT87415.1, SFT87431.1, SFT87449.1, SFT87652.1, SFT87662.1, SFT88878.1, SFT88891.1, SFT88902.1, SFT88910.1, SFT88922.1, SFT88934.1
HipA-like C-terminal domain, and Helix-turn-helix XRE-family like proteins: SFT65883.1, SFT65902.1, SFT65928.1, SFT70041.1, SFT70058.1, SFT70084.1, SFT70097.1, SFT73366.1, SFT73379.1, SFT77052.1, SFT77078.1, SFT87652.1, SFT87662.1, SFT88910.1, SFT88922.1
HipA N-terminal domain, and Helix-turn-helix XRE-family like proteins: SFT73366.1, SFT73379.1, SFT77052.1, SFT77078.1, SFT87652.1, SFT87662.1, SFT88910.1, SFT88922.1
Mixed, incl. Protein folding, and Oxidoreductase activity, acting on a sulfur group of donors: SFT36819.1, clpP, clpX, lon, grpE, dnaK, dnaJ, rlmE, SFT39940.1, msrA, SFT41687.1, SFT45030.1, SFT45783.1, SFT45865.1, clpS, SFT45900.1, SFT50808.1, SFT52070.1, htpG, SFT52937.1, SFT65769.1, SFT67885.1, groL, groS, dsbD, SFT73706.1, SFT74076.1, msrA-2, SFT78661.1, hslU, hslV, SFT84502.1, clpB
Protein folding, and Protein catabolic process: SFT36819.1, clpP, clpX, lon, grpE, dnaK, dnaJ, rlmE, SFT45865.1, clpS, SFT45900.1, SFT50808.1, htpG, SFT52937.1, SFT65769.1, groL, groS, hslU, hslV, SFT84502.1, clpB
Mixed, incl. DNA integration, and Toxin-antitoxin complex: SFT71930.1, SFT71938.1, SFT71951.1, SFT71964.1, SFT71986.1, SFT72011.1, glsA, SFT83670.1, SFT83693.1, SFT83710.1, SFT83734.1, SFT83772.1, SFT83793.1, SFT83815.1, SFT83833.1, SFT83854.1, SFT83907.1, SFT83930.1, SFT87570.1
Mixed, incl. Toxin-antitoxin complex, and Siderophore transport: SFT83670.1, SFT83693.1, SFT83710.1, SFT83734.1, SFT83772.1, SFT83793.1, SFT83815.1, SFT83833.1, SFT83854.1, SFT83907.1, SFT83930.1, SFT87570.1
Mixed, incl. Toxin-antitoxin complex, and Modulation of process of another organism: SFT83670.1, SFT83693.1, SFT83710.1, SFT83734.1, SFT83907.1, SFT83930.1, SFT87570.1
